D-ribose degradation in Cytobacillus firmus

Class: Carbohydrate metabolism. Proteins placed by automatic annotation (unreviewed entries).

Sub-pathway: D-ribose 5-phosphate from beta-D-ribopyranose
Step 2 of 2: ribokinase (EC 2.7.1.15). Genes: rbsK (DFO70_104116, A0A366JY68), rbsK (DFO70_103454, A0A366K268)
  D-ribose + ATP = D-ribose 5-phosphate + ADP + H(+) [RHEA:13697]
